One subsystem of EMBL GEMs Helcococcus sueciensis DSM 17243, a genome-scale metabolic model of Helcococcus sueciensis DSM 17243: 3 reactions and 2 genes.
The model file names no subsystems; reactions are grouped by the subsystem or pathway that their identifiers have in BiGG, VMH, KEGG or MetaCyc, so a group may be only a fragment of its pathway.

1. 6-phospho-beta-galactosidase
   H2O + Lactose-6-phosphate → D-Glucose + D-Galactose 6-phosphate  (cytosol)
   Genes: WP_027348081.1

2. Galactose-6-phosphate isomerase
   D-Galactose 6-phosphate ⇌ D-Tagatose 6-phosphate  (cytosol)

3. Galactose 1 phosphate uridylyltransferase, EC 2.7.7.64
   Alpha-D-Galactose 1-phosphate + H+ + UTP ⇌ Diphosphate + UDPgalactose  (cytosol)
   Genes: WP_027348502.1

Subsystem: Galactose metabolism